One subsystem of EMBL GEMs Actinokineospora terrae DSM 44260, a genome-scale metabolic model of Actinokineospora terrae DSM 44260: 5 reactions and 7 genes.
The model file names no subsystems; reactions are grouped by the subsystem or pathway that their identifiers have in BiGG, VMH, KEGG or MetaCyc, so a group may be only a fragment of its pathway.

reaction | equation | compartment | EC | gene rule | PMID
Malic enzyme (NAD) | L-Malate + Nicotinamide adenine dinucleotide -> CO2 + Nicotinamide adenine dinucleotide - reduced + Pyruvate | cytosol | 1.1.1.39 | WP_092778187.1 | -
Malic enzyme (NADP) | L-Malate + Nicotinamide adenine dinucleotide phosphate -> CO2 + Nicotinamide adenine dinucleotide phosphate - reduced + Pyruvate | cytosol | 1.1.1.40 | WP_092778187.1 or WP_092779510.1 | -
Inorganic diphosphatase | H2O + Diphosphate -> H+ + 2 Phosphate | cytosol | 3.6.1.1 | WP_092779278.1 or WP_092779784.1 or WP_092779804.1 or WP_092786422.1 | -
Inorganic triphosphatase | H2O + Inorganic triphosphate -> H+ + Phosphate + Diphosphate | cytosol | 3.6.1.25 | WP_092779804.1 or WP_092786422.1 | -
Phosphoenolpyruvate carboxykinase | ATP + Oxaloacetate -> ADP + CO2 + Phosphoenolpyruvate | cytosol | 4.1.1.49 | WP_092782143.1 | -

Subsystem: Anaplerotic Reactions